One carbon pool by folate - Pyramidobacter sp. YE332
KEGG pathway pyy00670
Organism: Pyramidobacter sp. YE332 (Prokaryotes > Bacteria > Synergistota > Pyramidobacter)
Derived from the reference map by orthology, which does not show that the pathway is active here.
Class: Metabolism > Metabolism of cofactors and vitamins

[C1-unit interconversion, prokaryotes (module M00140, complete in this genome)]
Step 1: Tetrahydrofolate <=> 5,10-Methylenetetrahydrofolate. 5,10-Methylenetetrahydrofolate + Glycine + H2O <=> Tetrahydrofolate + L-Serine (R00945, EC 2.1.2.1). Catalysed by glycine hydroxymethyltransferase: glyA (RAH42_01985), glyA (RAH42_02565).
Step 2: 5,10-Methylenetetrahydrofolate <=> 5,10-Methenyltetrahydrofolate. 5,10-Methylenetetrahydrofolate + NADP+ <=> 5,10-Methenyltetrahydrofolate + NADPH (R01220, EC 1.5.1.5). Catalysed by methylenetetrahydrofolate dehydrogenase (NADP+) / methenyltetrahydrofolate cyclohydrolase: RAH42_02485.
Step 3: 5,10-Methenyltetrahydrofolate <=> 10-Formyltetrahydrofolate. 5,10-Methenyltetrahydrofolate + H2O <=> 10-Formyltetrahydrofolate + H+ (R01655, EC 3.5.4.9). Catalysed by methylenetetrahydrofolate dehydrogenase (NADP+) / methenyltetrahydrofolate cyclohydrolase: RAH42_02485; methenyltetrahydrofolate cyclohydrolase: RAH42_00070, RAH42_02490, RAH42_12835, RAH42_12975.
Step 4: 10-Formyltetrahydrofolate <=> Tetrahydrofolate. Tetrahydrofolate + Formate + ATP <=> ADP + Orthophosphate + 10-Formyltetrahydrofolate (R00943, EC 6.3.4.3). Catalysed by formate--tetrahydrofolate ligase: RAH42_02495.

[Further reactions]
5-Methyltetrahydrofolate <=> Tetrahydrofolate. 5-Methyltetrahydrofolate + L-Homocysteine <=> Tetrahydrofolate + L-Methionine (R00946, EC 2.1.1.13). Catalysed by 5-methyltetrahydrofolate--homocysteine methyltransferase: RAH42_09210.
Tetrahydrofolate <=> 5,10-Methylenetetrahydrofolate. [Protein]-S8-aminomethyldihydrolipoyllysine + Tetrahydrofolate <=> Dihydrolipoylprotein + 5,10-Methylenetetrahydrofolate + Ammonia (R04125, EC 2.1.2.10). Catalysed by glycine cleavage system T protein (aminomethyltransferase): gcvT (RAH42_02105).
5,10-Methylenetetrahydrofolate <=> Tetrahydrofolate. 5,10-Methylenetetrahydrofolate + dUMP + NADPH + H+ <=> Tetrahydrofolate + dTMP + NADP+ (R06613, EC 2.1.1.148). Catalysed by thymidylate synthase (FAD): thyX (RAH42_03460).
5,10-Methylenetetrahydrofolate => 5-Methyltetrahydrofolate. 5-Methyltetrahydrofolate + NAD+ <=> 5,10-Methylenetetrahydrofolate + NADH + H+ (R07168, EC 1.5.1.54). Catalysed by methylenetetrahydrofolate reductase (NADH): metF (RAH42_09220).
5,10-Methenyltetrahydrofolate => Folinic acid. Folinic acid <=> 5,10-Methenyltetrahydrofolate + H2O (R02300, EC 2.1.2.10). Catalysed by glycine cleavage system T protein (aminomethyltransferase): gcvT.
Folinic acid => 5,10-Methenyltetrahydrofolate. ATP + Folinic acid + H+ <=> ADP + Orthophosphate + 5,10-Methenyltetrahydrofolate (R02301, EC 6.3.3.2). Catalysed by glutamate formiminotransferase / 5-formyltetrahydrofolate cyclo-ligase: ftcD (RAH42_00075), ftcD (RAH42_12980).
5-Formiminotetrahydrofolate <=> Tetrahydrofolate. 5-Formiminotetrahydrofolate + L-Glutamate <=> Tetrahydrofolate + N-Formimino-L-glutamate (R02287, EC 2.1.2.5). Catalysed by glutamate formiminotransferase / 5-formyltetrahydrofolate cyclo-ligase: ftcD.
5,10-Methenyltetrahydrofolate => Tetrahydrofolate. 5'-Phosphoribosylglycinamide + 5,10-Methenyltetrahydrofolate + H2O <=> 5'-Phosphoribosyl-N-formylglycinamide + Tetrahydrofolate (R04326, EC 2.1.2.2). Catalysed by phosphoribosylglycinamide formyltransferase 1: purN (RAH42_08605).
Folinic acid => Tetrahydrofolate. Folinic acid + L-Glutamate <=> Tetrahydrofolate + N-Formyl-L-glutamate (R03189, EC 2.1.2.5). Catalysed by glutamate formiminotransferase / 5-formyltetrahydrofolate cyclo-ligase: ftcD.
10-Formyltetrahydrofolate => Tetrahydrofolate. L-Methionyl-tRNA + 10-Formyltetrahydrofolate <=> Tetrahydrofolate + N-Formylmethionyl-tRNA (R03940, EC 2.1.2.9). Catalysed by methionyl-tRNA formyltransferase: fmt (RAH42_06950).
10-Formyltetrahydrofolate <=> Tetrahydrofolate. 10-Formyltetrahydrofolate + 5'-Phosphoribosylglycinamide <=> Tetrahydrofolate + 5'-Phosphoribosyl-N-formylglycinamide (R04325, EC 2.1.2.2). Catalysed by phosphoribosylglycinamide formyltransferase 1: purN.
10-Formyltetrahydrofolate <=> Tetrahydrofolate. 10-Formyltetrahydrofolate + 1-(5'-Phosphoribosyl)-5-amino-4-imidazolecarboxamide <=> Tetrahydrofolate + 1-(5'-Phosphoribosyl)-5-formamido-4-imidazolecarboxamide (R04560, EC 2.1.2.3). Catalysed by phosphoribosylaminoimidazolecarboxamide formyltransferase / IMP cyclohydrolase: purH (RAH42_08610).

[Modules complete in this genome]
C1-unit interconversion, prokaryotes (M00140)
Glycine cleavage system (M00621)
